A KEGG organism pathway
Organism: Cicer arietinum (chickpea) (Eukaryotes > Plants > Eudicots > Pea family)
Derived from the reference map by orthology, which does not show that the pathway is active here.

Reaction sequence 1
1. UDP-glucose => UDP-4-dehydro-6-deoxy-D-glucose. UDP-glucose <=> UDP-4-dehydro-6-deoxy-D-glucose + H2O (R00293, EC 4.2.1.76). Catalysed by UDP-glucose 4,6-dehydratase: 101491089, 101508988, 101509994.
2. UDP-4-dehydro-6-deoxy-D-glucose <=> UDP-4-keto-rhamnose (R08704, EC 1.1.1.-, 5.1.3.-). Catalysed by 3,5-epimerase/4-reductase: 101505867.
3. UDP-4-keto-rhamnose => UDP-L-rhamnose. UDP-4-keto-rhamnose + NADPH + H+ <=> UDP-L-rhamnose + NADP+ (R08705, EC 1.1.1.-). Catalysed by 3,5-epimerase/4-reductase: 101505867.

Reaction sequence 2
1. GDP-mannose => GDP-4-dehydro-6-deoxy-D-mannose. GDP-mannose <=> GDP-4-dehydro-6-deoxy-D-mannose + H2O (R00888, EC 4.2.1.47). Catalysed by GDPmannose 4,6-dehydratase: 101498900.
2. GDP-4-dehydro-6-deoxy-D-mannose => GDP-L-fucose. GDP-L-fucose + NADP+ <=> GDP-4-dehydro-6-deoxy-D-mannose + NADPH + H+ (R05692, EC 1.1.1.271). Catalysed by GDP-L-fucose synthase: 101511844.

Reaction sequence 3 (genes listed for only part of it)
1. D-Ribulose 5-phosphate <=> D-Arabinose 5-phosphate. D-Arabinose 5-phosphate <=> D-Ribulose 5-phosphate (R01530, EC 5.3.1.13). Catalysed by arabinose-5-phosphate isomerase: 101490463.
2. D-Arabinose 5-phosphate => 3-Deoxy-D-manno-octulosonate 8-phosphate. 3-Deoxy-D-manno-octulosonate 8-phosphate + Orthophosphate <=> Phosphoenolpyruvate + D-Arabinose 5-phosphate + H2O (R03254, EC 2.5.1.55). Catalysed by 2-dehydro-3-deoxyphosphooctonate aldolase (KDO 8-P synthase): 101502103.
3. 3-Deoxy-D-manno-octulosonate 8-phosphate => 3-Deoxy-D-manno-octulosonate. Reaction R03350. No gene is listed for this step.
4. 3-Deoxy-D-manno-octulosonate => CMP-3-deoxy-D-manno-octulosonate. CTP + 3-Deoxy-D-manno-octulosonate <=> Diphosphate + CMP-3-deoxy-D-manno-octulosonate (R03351, EC 2.7.7.38). Catalysed by 3-deoxy-manno-octulosonate cytidylyltransferase (CMP-KDO synthetase): 101510566.

Further reactions
  UDP-glucose => UDP-glucuronate. UDP-glucose + H2O + 2 NAD+ <=> UDP-glucuronate + 2 NADH + 2 H+ (R00286, EC 1.1.1.22). Catalysed by UDPglucose 6-dehydrogenase: 101490955, 101497812, 101506476, 101506820.
  D-Mannose 1-phosphate <=> GDP-mannose. GTP + D-Mannose 1-phosphate <=> Diphosphate + GDP-mannose (R00885, EC 2.7.7.13). Catalysed by mannose-1-phosphate guanylyltransferase: 101499117, 101504009, 101508565.
  Ferricytochrome b5 => Ferrocytochrome b5. NADH + 2 Ferricytochrome b5 <=> NAD+ + 2 Ferrocytochrome b5 + H+ (R00100, EC 1.6.2.2). Catalysed by cytochrome-b5 reductase: 101488701, 101489874, 101493220, 101505846.
  D-Glucose 1-phosphate <=> UDP-glucose. UTP + D-Glucose 1-phosphate <=> Diphosphate + UDP-glucose (R00289, EC 2.7.7.64, 2.7.7.9). Catalysed by UTP--glucose-1-phosphate uridylyltransferase: 101489484, 101490076, 101490610; UDP-sugar pyrophosphorylase: 101505137; UTP---glucose-1-phosphate uridylyltransferase: 101505226.
  N-Acetyl-alpha-D-glucosamine 1-phosphate => UDP-N-acetyl-alpha-D-glucosamine. UTP + N-Acetyl-alpha-D-glucosamine 1-phosphate <=> Diphosphate + UDP-N-acetyl-alpha-D-glucosamine (R00416, EC 2.7.7.23). Catalysed by UDP-N-acetylglucosamine/UDP-N-acetylgalactosamine diphosphorylase: 101512555.

The pathway described above: O-Antigen nucleotide sugar biosynthesis - Cicer arietinum (chickpea)
KEGG pathway cam00541
Class: Metabolism > Glycan biosynthesis and metabolism

Modules complete in this genome
  GDP-L-Fuc biosynthesis, GDP-Man => GDP-L-Fuc (M01016)
  UDP-L-Rha biosynthesis, UDP-Glc => UDP-L-Rha (M01021)
